Organism: Blastomyces parvus. Proteins placed by automatic annotation (unreviewed entries).

Member: gluconokinase (EC 2.7.1.12). Genes: GX51_05061 (A0A2B7WYI6)
  D-gluconate + ATP = 6-phospho-D-gluconate + ADP + H(+) [RHEA:19433]

Pathway: D-gluconate degradation (carbohydrate acid metabolism) in Blastomyces parvus.
